L-valine biosynthesis in Devosia chinhatensis

Class: Amino-acid biosynthesis. Proteins placed by automatic annotation (unreviewed entries).

Sub-pathway: L-valine from pyruvate
Step 1 of 4: acetolactate synthase (EC 2.2.1.6). Genes: VE26_09185 (A0A0F5FNC3), VE26_09190 (A0A0F5FP43)
  2 pyruvate + H(+) = (2S)-2-acetolactate + CO2 [RHEA:25249]
Step 2 of 4: ketol-acid reductoisomerase (NADP(+)) (EC 1.1.1.86); ketol-acid reductoisomerase [NAD(P)(+)] (EC 1.1.1.383). Genes: ilvC (VE26_09125, A0A0F5FM79)
  (2R)-2,3-dihydroxy-3-methylbutanoate + NADP(+) = (2S)-2-acetolactate + NADPH + H(+) [RHEA:22068]
  (2R,3R)-2,3-dihydroxy-3-methylpentanoate + NADP(+) = (S)-2-ethyl-2-hydroxy-3-oxobutanoate + NADPH + H(+) [RHEA:13493]
Step 3 of 4: dihydroxy-acid dehydratase (EC 4.2.1.9). Genes: ilvD (VE26_12710, A0A0F5FFM2)
  (2R)-2,3-dihydroxy-3-methylbutanoate = 3-methyl-2-oxobutanoate + H2O [RHEA:24809]
  (2R,3R)-2,3-dihydroxy-3-methylpentanoate = (S)-3-methyl-2-oxopentanoate + H2O [RHEA:27694]
Step 4 of 4: branched-chain-amino-acid transaminase (EC 2.6.1.42). Genes: ilvE (VE26_10450, A0A0F5FGB3)
  L-valine + 2-oxoglutarate = 3-methyl-2-oxobutanoate + L-glutamate [RHEA:24813]
  L-leucine + 2-oxoglutarate = 4-methyl-2-oxopentanoate + L-glutamate [RHEA:18321]
  L-isoleucine + 2-oxoglutarate = (S)-3-methyl-2-oxopentanoate + L-glutamate [RHEA:24801]
